Glycerophospholipid metabolism in Streptomyces puniciscabiei

Class: Membrane lipid metabolism. Proteins placed by automatic annotation (unreviewed entries).

Member: glycerol-3-phosphate dehydrogenase [NAD(P)(+)] (EC 1.1.1.94); glycerol-3-phosphate dehydrogenase (NAD(+)) (EC 1.1.1.8). Genes: gpsA (FB563_1239, A0A542UB98)
  sn-glycerol 3-phosphate + NAD(+) = dihydroxyacetone phosphate + NADH + H(+) [RHEA:11092]
  sn-glycerol 3-phosphate + NADP(+) = dihydroxyacetone phosphate + NADPH + H(+) [RHEA:11096]
